Hahella aquimaris HNIBRBA332

Carbohydrate-active enzymes of this genome, by CAZy family (locus or protein name [GenBank protein]).
Taxonomy ID: 3015983
Lineage: cellular organisms; Bacteria; Pseudomonadati; Pseudomonadota; Gammaproteobacteria; Oceanospirillales; Hahellaceae; Hahella
Glycoside Hydrolases (GH) in 54 proteins; GlycosylTransferases (GT) in 66 proteins; Polysaccharide Lyases (PL) in 4 proteins; Carbohydrate Esterases (CE) in 3 proteins; Auxiliary Activitys (AA) in 2 proteins; Carbohydrate-Binding Modules (CBM) in 48 proteins

GH1 (1): O5O45_25985 [WLQ13184.1]
GH3 (2): O5O45_13355 (NagZ) [WLQ16901.1]; O5O45_26795 [WLQ13336.1]
GH5 (1): O5O45_16365 [WLQ17436.1]
GH5+CBM2 (1): O5O45_24930 [WLQ12977.1]
GH5+CBM6+CBM6 (1): O5O45_07980 [WLQ15851.1]
GH8+CBM2 (1): O5O45_26950 [WLQ13367.1]
GH9 (1): O5O45_26025 [WLQ13192.1]
GH9+CBM2 (1): O5O45_24940 [WLQ12979.1]
GH9+CBM3+CBM2 (1): O5O45_06245 [WLQ15518.1]
GH13 (8): O5O45_14695 [WLQ17166.1]; O5O45_24105 [WLQ12814.1]; O5O45_24410 [WLQ12873.1]; O5O45_28235 [WLQ13621.1]; O5O45_23525 [WLQ12704.1]; O5O45_28450 [WLQ13663.1]; O5O45_23330 [WLQ12665.1]; O5O45_24385 [WLQ12870.1]
GH13+CBM20 (1): O5O45_13985 [WLQ17025.1]
GH16+CBM6+CBM6 (1): O5O45_11965 [WLQ16635.1]
GH18+CBM5+CBM12+GH18 (1): O5O45_00760 [WLQ14466.1]
GH18+CBM6 (1): O5O45_11055 [WLQ16458.1]
GH19 (2): O5O45_22655 [WLQ12532.1]; O5O45_18450 [WLQ11711.1]
GH20 (1): O5O45_03770 [WLQ15048.1]
GH23 (4): O5O45_06505 [WLQ15568.1]; O5O45_03860 [WLQ15066.1]; O5O45_16060 (MltF) [WLQ11260.1]; O5O45_00990 [WLQ14512.1]
GH28 (1): O5O45_11015 [WLQ16450.1]
GH33 (1): O5O45_19865 [WLQ11989.1]
GH42 (1): O5O45_22070 (fragment) [WLQ12418.1]
GH48+CBM2 (1): O5O45_06250 [WLQ15519.1]
GH73 (1): O5O45_15420 (FlgJ) [WLQ17303.1]
GH88 (1): O5O45_12540 [WLQ16746.1]
GH103 (2): O5O45_13645 [WLQ16957.1]; O5O45_30980 (MltB) [WLQ14143.1]
GH114+GH114 (1): O5O45_17170 [WLQ11470.1]
GHnc (5): O5O45_09085 [WLQ16067.1]; O5O45_27745 [WLQ13525.1]; O5O45_01510 [WLQ14613.1]; O5O45_05015 (MltG) [WLQ15284.1]; O5O45_30985 [WLQ14144.1]
GT1 (4): O5O45_14140 [WLQ17056.1]; O5O45_10585 (fragment) [WLQ16364.1]; O5O45_10590 (fragment) [WLQ16365.1]; O5O45_17845 [WLQ11597.1]
GT2 (18): O5O45_06010 [WLQ15474.1]; O5O45_04230 [WLQ15137.1]; O5O45_12005 [WLQ16643.1]; O5O45_03540 [WLQ15002.1]; O5O45_05935 [WLQ15459.1]; O5O45_15825 [WLQ17381.1]; O5O45_15830 [WLQ17382.1]; O5O45_04235 [WLQ15138.1]; O5O45_13100 [WLQ16853.1]; O5O45_13105 [WLQ16854.1]; O5O45_13055 [WLQ16844.1]; O5O45_04215 [WLQ15134.1]; O5O45_12055 [WLQ16653.1]; O5O45_29405 [WLQ13843.1]; O5O45_00235 (PgaC) [WLQ14367.1]; O5O45_21035 [WLQ12213.1]; O5O45_21055 [WLQ12217.1]; O5O45_01590 [WLQ14629.1]
GT2+GT4 (1): O5O45_15840 [WLQ17384.1]
GT4 (25): O5O45_05945 [WLQ15461.1]; O5O45_10595 [WLQ16366.1]; O5O45_05960 [WLQ15464.1]; O5O45_12020 [WLQ16646.1]; O5O45_13080 [WLQ16849.1]; O5O45_11995 [WLQ16641.1]; O5O45_10605 [WLQ16368.1]; O5O45_12050 [WLQ16652.1]; O5O45_13090 [WLQ16851.1]; O5O45_13135 [WLQ17424.1]; O5O45_05930 [WLQ15458.1]; O5O45_12035 [WLQ16649.1]; O5O45_13155 [WLQ16863.1]; O5O45_07790 [WLQ15813.1]; O5O45_04250 [WLQ15141.1]; O5O45_21025 [WLQ12211.1]; O5O45_17625 [WLQ11560.1]; O5O45_24965 [WLQ12984.1]; O5O45_21050 [WLQ12216.1]; O5O45_21015 [WLQ12209.1]; O5O45_29390 [WLQ13840.1]; O5O45_21045 [WLQ12215.1]; O5O45_24950 [WLQ12981.1]; O5O45_18205 [WLQ11667.1]; O5O45_01600 [WLQ14631.1]
GT9 (3): O5O45_21020 (RfaQ) [WLQ12210.1]; O5O45_21060 (WaaC) [WLQ12218.1]; O5O45_21065 (WaaF) [WLQ12219.1]
GT19 (1): O5O45_01745 (LpxB) [WLQ14659.1]
GT26+GT4 (1): O5O45_04255 [WLQ15142.1]
GT28 (1): O5O45_30775 (MurG) [WLQ14103.1]
GT30 (1): O5O45_30180 (WaaA) [WLQ13996.1]
GT51 (4): O5O45_30285 [WLQ14016.1]; O5O45_28960 (MrcB) [WLQ13764.1]; O5O45_25490 [WLQ13087.1]; O5O45_16670 (PbpC) [WLQ11380.1]
GT81 (1): O5O45_24100 [WLQ12813.1]
GT119 (2): O5O45_30975 (RodA) [WLQ14142.1]; O5O45_30770 (FtsW) [WLQ14102.1]
GT121 (1): O5O45_12010 [WLQ16644.1]
GTnc (1): O5O45_13115 [WLQ16856.1]
PL3 (1): O5O45_21995 [WLQ12403.1]
PL44 (2): O5O45_18535 [WLQ11728.1]; O5O45_18530 [WLQ11727.1]
CE4+GH153 (1): O5O45_00240 (PgaB) [WLQ14368.1]
CE9 (1): O5O45_25635 (NagA) [WLQ13115.1]
CE11 (1): O5O45_30805 (LpxC) [WLQ14108.1]
AA10+CBM2 (1): O5O45_22105 [WLQ12425.1]
AA10+CBM73 (1): O5O45_07750 (GbpA) [WLQ15805.1]
CBM2+GH6 (1): O5O45_24935 [WLQ12978.1]
CBM5+CBM73+GH18 (1): O5O45_21840 [WLQ12373.1]
CBM5+GH18+CBM5 (1): O5O45_20655 [WLQ12139.1]
CBM5+GH19 (1): O5O45_20660 [WLQ12140.1]
CBM12+CBM5+GH18 (1): O5O45_03760 [WLQ15046.1]
CBM12+CBM6+GH5 (1): O5O45_08845 [WLQ16020.1]
CBM13 (4): O5O45_15250 [WLQ17276.1]; O5O45_15240 [WLQ17274.1]; O5O45_24620 [WLQ12915.1]; O5O45_24525 [WLQ12896.1]
CBM13+CBM6+GH16 (1): O5O45_03765 [WLQ15047.1]
CBM13+PL1 (1): O5O45_11635 [WLQ16572.1]
CBM32 (2): O5O45_11020 [WLQ16451.1]; O5O45_22010 [WLQ12406.1]
CBM32+CBM12 (1): O5O45_11180 [WLQ16482.1]
CBM34+GH13 (1): O5O45_13975 (MalZ) [WLQ17023.1]
CBM35+CBM32 (1): O5O45_12740 [WLQ16786.1]
CBM41+CBM48+GH13 (1): O5O45_24185 (PulA) [WLQ12830.1]
CBM50 (4): O5O45_17855 [WLQ11599.1]; O5O45_01085 [WLQ14530.1]; O5O45_25195 [WLQ13030.1]; O5O45_17030 [WLQ11450.1]
CBM67 (1): O5O45_29355 [WLQ13833.1]
CBM73+CBM5+GH18 (1): O5O45_17915 [WLQ11611.1]
CBMnc+CBM22 (1): O5O45_17570 [WLQ11549.1]